Lipoprotein biosynthesis (diacylglyceryl transfer) in Trueperella bialowiezensis

Class: Protein modification. Proteins placed by automatic annotation (unreviewed entries).

Member: phosphatidylglycerol--prolipoprotein diacylglyceryl transferase (EC 2.5.1.145). Genes: lgt (NCTC13354_00064, A0A3S4VEG4)
  L-cysteinyl-[prolipoprotein] + a 1,2-diacyl-sn-glycero-3-phospho-(1'-sn-glycerol) = an S-1,2-diacyl-sn-glyceryl-L-cysteinyl-[prolipoprotein] + sn-glycerol 1-phosphate + H(+) [RHEA:56712]
